# Carbon fixation pathways in prokaryotes - Mycoplasma cottewii
KEGG pathway mcot00720
Organism: Mycoplasma cottewii (Prokaryotes > Bacteria > Mycoplasmatota > Mycoplasma)
Genes are placed on KEGG's reference pathway by orthology. The organism may not use every step.
Class: Metabolism > Energy metabolism

Carbon fixation is an important pathway for autotrophs living in various environments. Plants and cyanobacteria fix CO2 as organic compounds using solar energy mainly by the reductive pentose phosphate cycle (also called Calvin cycle, Calvin-Benson cycle, or Calvin-Benson-Bassham cycle). There are, at least, five additional carbon fixation pathways known to exist in autotrophic bacteria and archaea, which differ in reducing compounds, energy source, and oxygen sensitivity of enzymes. (i) The reductive citric acid cycle (Arnon-Buchanan cycle) is found in microaerophiles and anaerobes, such as green sulfur bacteria. In one complete turn of this cycle, four molecules of CO2 are fixed by the enzymes that are sensitive to oxygen, resulting in the production of one molecule of oxaloacetate, which is itself an intermediate of the cycle. (ii) The reductive acetyl-CoA pathway (Wood-Ljungdahl pathway) is found in strictly anaerobic bacteria and archaea (Proteobacteria, Planctomycetes, Spirochaetes, and Euryarchaeota), some of which are methane-forming. A bifunctional enzyme, carbon monoxide dehydrogenase/acetyl-CoA synthase, catalyzes the reactions from CO2 to CO and from CO2 to a methyl group, and then to generate acetyl-CoA. (iii) The 3-hydroxypropionate bicycle is found in some green non-sulphur bacteria of the family Chloroflexaceae. In one complete turn of this bicycle, three molecules of bicarbonate are converted into one molecule of pyruvate. In addition, this bicycle provides the secondary benefit of useful intermediates for biosynthesis: acetyl-CoA, glyoxylate, and succinyl-CoA. (iv) The hydroxypropionate-hydroxybutyrate cycle is found in aerobic Crenarchaeota, Acidianus, Metallosphaera, and Sulfolobales. Some of the intermediates and the carboxylation reactions are the same as in the 3-hydroxypropionate bicycle. One complete turn of this cycle generates two molecules of acetyl-CoA, one of which is reutilized in the the cycle and the other is removed for cell material biosynthesis. (v) The dicarboxylate-hydroxybutyrate cycle was named after its intermediates: succinate (a kind of dicarboxylate) and hydroxybutyrate. This cycle has been found only in Ignicoccus hospitals, a strictly anaerobic hyperthermophilic archaea. Recent genome study suggests that this cycle may exist in Desulfurococcales (to which Ignicoccus belongs) and Thermoproteales (a taxon close to the origin of archaea). The first half of the cycle, from acetyl-CoA to succinate-CoA, corresponds to the reductive citric acid cycle and the latter half of the cycle, from succinate-CoA to two molecules of acetyl-CoA, corresponds to the hydroxypropionate-hydroxybutyrate cycle.

## Phosphate acetyltransferase-acetate kinase pathway, acetyl-CoA => acetate (module M00579, complete in this genome)
(1) Acetyl-CoA <=> Acetyl phosphate. Acetyl-CoA + Orthophosphate <=> CoA + Acetyl phosphate (R00230, EC 2.3.1.8). Catalysed by phosphate acetyltransferase: pta (NX779_02585).
(2) Acetyl phosphate <=> Acetate. ATP + Acetate <=> ADP + Acetyl phosphate (R00315, EC 2.7.2.1). Catalysed by acetate kinase: NX779_02580.

## Further reactions
* 10-Formyltetrahydrofolate => 5,10-Methenyltetrahydrofolate. 5,10-Methenyltetrahydrofolate + H2O <=> 10-Formyltetrahydrofolate + H+ (R01655, EC 3.5.4.9). Catalysed by methylenetetrahydrofolate dehydrogenase (NADP+) / methenyltetrahydrofolate cyclohydrolase: NX779_00865.
* 5,10-Methenyltetrahydrofolate => 5,10-Methylenetetrahydrofolate. 5,10-Methylenetetrahydrofolate + NADP+ <=> 5,10-Methenyltetrahydrofolate + NADPH (R01220, EC 1.5.1.5). Catalysed by methylenetetrahydrofolate dehydrogenase (NADP+) / methenyltetrahydrofolate cyclohydrolase: NX779_00865.

## Modules complete in this genome
* Phosphate acetyltransferase-acetate kinase pathway, acetyl-CoA => acetate (M00579)
